Cell cycle organisation > mitosis and meiosis > meiotic recombination > DNA strand exchange
Beta vulgaris, MapMan bin assignment (PLAZA 5.0)

Identifier: 13.3.5.4
Parent bin: Cell cycle organisation > mitosis and meiosis > meiotic recombination
Child terms with annotated genes: Cell cycle organisation > mitosis and meiosis > meiotic recombination > DNA strand exchange > recombinase (DMC1) (1); Cell cycle organisation > mitosis and meiosis > meiotic recombination > DNA strand exchange > DMC1-recruitment protein (BRCA2) (1); Cell cycle organisation > mitosis and meiosis > meiotic recombination > DNA strand exchange > RAD51c-XRCC3 accessory DSB repair heterodimer (9); Cell cycle organisation > mitosis and meiosis > meiotic recombination > DNA strand exchange > RPA presynaptic filament assembly factor complex (6); Cell cycle organisation > mitosis and meiosis > meiotic recombination > DNA strand exchange > HOP2-MND1 presynaptic filament stabilization complex (2)

Cell cycle organisation > mitosis and meiosis > meiotic recombination > DNA strand exchange > recombinase (DMC1) (1):
EL10Ac3g06502

Cell cycle organisation > mitosis and meiosis > meiotic recombination > DNA strand exchange > DMC1-recruitment protein (BRCA2) (1):
EL10Ac5g12491

Cell cycle organisation > mitosis and meiosis > meiotic recombination > DNA strand exchange > RAD51c-XRCC3 accessory DSB repair heterodimer (9):
EL10Ac1g00872, EL10Ac2g02973, EL10Ac4g08144, EL10Ac1g01702, EL10Ac4g09496, EL10Ac8g19301, EL10Ac3g06723, EL10Ac9g22649, EL10Ac9g22685

Cell cycle organisation > mitosis and meiosis > meiotic recombination > DNA strand exchange > RPA presynaptic filament assembly factor complex (6):
EL10Ac2g02589, EL10Ac2g03729, EL10Ac5g11138, EL10Ac5g11968, EL10Ac8g18289, EL10Ac8g19115

Cell cycle organisation > mitosis and meiosis > meiotic recombination > DNA strand exchange > HOP2-MND1 presynaptic filament stabilization complex (2):
EL10Ac6g14443 EL10Ac5g12560
